Organism: Ruegeria atlantica. Proteins placed by automatic annotation (unreviewed entries).

Sub-pathway: pyridoxal 5'-phosphate from pyridoxine 5'-phosphate
Step 1 of 1: pyridoxal 5'-phosphate synthase (EC 1.4.3.5). Genes: pdxH (RUM4293_00532, A0A0P1ENC4)
  pyridoxine 5'-phosphate + O2 = pyridoxal 5'-phosphate + H2O2 [RHEA:15149]
  pyridoxamine 5'-phosphate + O2 + H2O = pyridoxal 5'-phosphate + H2O2 + NH4(+) [RHEA:15817]

Pathway: pyridoxal 5'-phosphate salvage (cofactor metabolism) in Ruegeria atlantica.
